A KEGG organism pathway
Organism: Ureibacillus thermophilus (Prokaryotes > Bacteria > Bacilli > Ureibacillus)
The steps and any description are KEGG's general ones. This genome's genes are matched to them by orthology.

Reaction sequence 1:
Step 1: Cob(II)yrinate a,c diamide => Adenosyl cobyrinate a,c diamide. 2 ATP + 2 Cob(II)yrinate a,c diamide + [Reduced NADPH---hemoprotein reductase] <=> 2 Triphosphate + 2 Adenosyl cobyrinate a,c diamide + [Oxidized NADPH---hemoprotein reductase] (R12184, EC 2.5.1.17). Catalysed by cob(I)alamin adenosyltransferase: DKZ56_04725; cob(I)alamin adenosyltransferase: DKZ56_09750.
Step 2: Adenosyl cobyrinate a,c diamide => Adenosyl cobyrinate hexaamide. Adenosyl cobyrinate a,c diamide + 4 L-Glutamine + 4 ATP + 4 H2O <=> Adenosyl cobyrinate hexaamide + 4 L-Glutamate + 4 Orthophosphate + 4 ADP (R05225, EC 6.3.5.10). Catalysed by adenosylcobyric acid synthase: DKZ56_09755.
Step 3: Adenosyl cobyrinate hexaamide => Adenosyl cobinamide. ATP + Adenosyl cobyrinate hexaamide + (R)-1-Aminopropan-2-ol <=> ADP + Orthophosphate + Adenosyl cobinamide (R07302, EC 6.3.1.10). Catalysed by adenosylcobinamide-phosphate synthase: cobD (DKZ56_07500).
Step 4: Adenosyl cobinamide => Adenosyl cobinamide phosphate. Adenosyl cobinamide + ATP <=> Adenosyl cobinamide phosphate + ADP (R05221, EC 2.7.1.156). Catalysed by adenosylcobinamide kinase / adenosylcobinamide-phosphate guanylyltransferase: DKZ56_08650. Alternatively: Adenosyl cobinamide + GTP <=> Adenosyl cobinamide phosphate + GDP (R06558, EC 2.7.1.156). Catalysed by adenosylcobinamide kinase / adenosylcobinamide-phosphate guanylyltransferase: DKZ56_08650.
* Alternative to steps 3-4: Adenosyl cobyrinate hexaamide => Adenosyl cobinamide phosphate. Adenosyl cobyrinate hexaamide + D-1-Aminopropan-2-ol O-phosphate + ATP <=> Adenosyl cobinamide phosphate + ADP + Orthophosphate (R06529, EC 6.3.1.10). Catalysed by adenosylcobinamide-phosphate synthase: cobD.
Step 5: Adenosyl cobinamide phosphate => Adenosine-GDP-cobinamide. Adenosyl cobinamide phosphate + GTP <=> Adenosine-GDP-cobinamide + Diphosphate (R05222, EC 2.7.7.62). Catalysed by adenosylcobinamide kinase / adenosylcobinamide-phosphate guanylyltransferase: DKZ56_08650.
Step 6: New starting compound: Dimethylbenzimidazole => N1-(5-Phospho-alpha-D-ribosyl)-5,6-dimethylbenzimidazole. Nicotinate D-ribonucleotide + Dimethylbenzimidazole <=> Nicotinate + N1-(5-Phospho-alpha-D-ribosyl)-5,6-dimethylbenzimidazole + H+ (R04148, EC 2.4.2.21). Catalysed by nicotinate-nucleotide--dimethylbenzimidazole phosphoribosyltransferase: cobT (DKZ56_03480).
Step 7: N1-(5-Phospho-alpha-D-ribosyl)-5,6-dimethylbenzimidazole => alpha-Ribazole. N1-(5-Phospho-alpha-D-ribosyl)-5,6-dimethylbenzimidazole + H2O <=> alpha-Ribazole + Orthophosphate (R04594, EC 3.1.3.73). Catalysed by alpha-ribazole phosphatase: DKZ56_08660.
Step 8: Adenosine-GDP-cobinamide + alpha-Ribazole => Cobamide coenzyme. Cobamide coenzyme + GMP <=> Adenosine-GDP-cobinamide + alpha-Ribazole (R05223, EC 2.7.8.26). Catalysed by adenosylcobinamide-GDP ribazoletransferase: cobS (DKZ56_08655).

Reaction sequence 2:
Step 1: L-Glutamyl-tRNA(Glu) => (S)-4-Amino-5-oxopentanoate. L-Glutamyl-tRNA(Glu) + NADPH + H+ <=> (S)-4-Amino-5-oxopentanoate + tRNA(Glu) + NADP+ (R04109, EC 1.2.1.70). Catalysed by glutamyl-tRNA reductase: DKZ56_11370.
Step 2: (S)-4-Amino-5-oxopentanoate => 5-Aminolevulinate. 5-Aminolevulinate <=> (S)-4-Amino-5-oxopentanoate (R02272, EC 5.4.3.8). Catalysed by glutamate-1-semialdehyde 2,1-aminomutase: hemL (DKZ56_11345), DKZ56_14670.
Step 3: 5-Aminolevulinate => Porphobilinogen. 2 5-Aminolevulinate <=> Porphobilinogen + 2 H2O (R00036, EC 4.2.1.24). Catalysed by porphobilinogen synthase: hemB (DKZ56_11350).
Step 4: Porphobilinogen => Hydroxymethylbilane. 4 Porphobilinogen + H2O <=> Hydroxymethylbilane + 4 Ammonia (R00084, EC 2.5.1.61). Catalysed by hydroxymethylbilane synthase: hemC (DKZ56_11360).
Step 5: Hydroxymethylbilane => Uroporphyrinogen III. Hydroxymethylbilane <=> Uroporphyrinogen III + H2O (R03165, EC 4.2.1.75). Catalysed by uroporphyrinogen-III synthase: DKZ56_11355.
Step 6: Uroporphyrinogen III => Coproporphyrinogen III. Uroporphyrinogen III <=> Coproporphyrinogen III + 4 CO2 (R03197, EC 4.1.1.37). Catalysed by uroporphyrinogen decarboxylase: hemE (DKZ56_13815).
Step 7: Coproporphyrinogen III => Coproporphyrin III. Coproporphyrinogen III + 3 Oxygen <=> Coproporphyrin III + 3 Hydrogen peroxide (R04178, EC 1.3.3.15). Catalysed by protoporphyrinogen/coproporphyrinogen III oxidase: hemG (DKZ56_00660), hemY (DKZ56_13805).
Step 8: Coproporphyrin III => Fe-coproporphyrin III. Fe-coproporphyrin III + 2 H+ <=> Coproporphyrin III + Fe2+ (R11329, EC 4.99.1.9). Catalysed by protoporphyrin/coproporphyrin ferrochelatase: hemH (DKZ56_13810).
Step 9: Fe-coproporphyrin III => Heme. Fe-coproporphyrin III + 2 Hydrogen peroxide <=> Heme + 2 CO2 + 4 H2O (R11522, EC 1.3.98.5). Catalysed by hydrogen peroxide-dependent heme synthase: DKZ56_04625.

Reaction sequence 3:
Step 1: L-Glutamyl-tRNA(Glu) => (S)-4-Amino-5-oxopentanoate. Reaction R04109 (DKZ56_11370), as in step 1 of reaction sequence 2.
Step 2: (S)-4-Amino-5-oxopentanoate => 5-Aminolevulinate. Reaction R02272 (hemL, DKZ56_14670), as in step 2 of reaction sequence 2.
Step 3: 5-Aminolevulinate => Porphobilinogen. Reaction R00036 (hemB), as in step 3 of reaction sequence 2.
Step 4: Porphobilinogen => Hydroxymethylbilane. Reaction R00084 (hemC), as in step 4 of reaction sequence 2.
Step 5: Hydroxymethylbilane => Uroporphyrinogen III. Reaction R03165 (DKZ56_11355), as in step 5 of reaction sequence 2.
Step 6: Uroporphyrinogen III => Precorrin 2. 2 S-Adenosyl-L-methionine + Uroporphyrinogen III <=> 2 S-Adenosyl-L-homocysteine + Precorrin 2 (R03194, EC 2.1.1.107). Catalysed by uroporphyrin-III C-methyltransferase: cobA (DKZ56_09745), cobA (DKZ56_12305).
Step 7: Precorrin 2 => Sirohydrochlorin. Precorrin 2 + NAD+ <=> Sirohydrochlorin + NADH + H+ (R03947, EC 1.3.1.76). Catalysed by precorrin-2 dehydrogenase: DKZ56_09795.
Step 8: Sirohydrochlorin => Siroheme. Siroheme + 2 H+ <=> Fe2+ + Sirohydrochlorin (R02864, EC 4.99.1.4). Catalysed by sirohydrochlorin ferrochelatase: DKZ56_12300.

Reaction sequence 4:
Step 1: Uroporphyrinogen III => Precorrin 2. Reaction R03194 (cobA), as in step 6 of reaction sequence 3.
Step 2: Precorrin 2 => Sirohydrochlorin. Reaction R03947 (DKZ56_09795), as in step 7 of reaction sequence 3.
Step 3: Sirohydrochlorin => Cobalt-sirohydrochlorin. Sirohydrochlorin + Cobalt ion <=> Cobalt-sirohydrochlorin + 2 H+ (R05807, EC 4.99.1.3). Catalysed by sirohydrochlorin cobaltochelatase: DKZ56_09700.
Step 4: Cobalt-sirohydrochlorin => Cobalt-factor III. Cobalt-sirohydrochlorin + S-Adenosyl-L-methionine <=> Cobalt-factor III + S-Adenosyl-L-homocysteine (R05808, EC 2.1.1.151). Catalysed by precorrin-2/cobalt-factor-2 C20-methyltransferase: cobI (DKZ56_09725).
Step 5: Cobalt-factor III => Cobalt-precorrin 4. S-Adenosyl-L-methionine + Cobalt-factor III + Reduced acceptor <=> S-Adenosyl-L-homocysteine + Cobalt-precorrin 4 + Acceptor (R11580, EC 2.1.1.272). Catalysed by cobalt-factor III methyltransferase: cobJ (DKZ56_09695).
Step 6: Cobalt-precorrin 4 => Cobalt-precorrin 5A. Cobalt-precorrin 4 + S-Adenosyl-L-methionine <=> Cobalt-precorrin 5A + S-Adenosyl-L-homocysteine (R05810, EC 2.1.1.271). Catalysed by precorrin-4/cobalt-precorrin-4 C11-methyltransferase: cobM (DKZ56_09730).
Step 7: Cobalt-precorrin 5A => Cobalt-precorrin 5B. Cobalt-precorrin 5A + H2O <=> Cobalt-precorrin 5B + Acetaldehyde (R07772, EC 3.7.1.12). Catalysed by cobalt-precorrin 5A hydrolase: DKZ56_09735.
Step 8: Cobalt-precorrin 5B => Cobalt-precorrin 6. Cobalt-precorrin 5B + S-Adenosyl-L-methionine <=> Cobalt-precorrin 6 + S-Adenosyl-L-homocysteine (R07773, EC 2.1.1.195). Catalysed by cobalt-precorrin-5B (C1)-methyltransferase: DKZ56_09715.
Step 9: Cobalt-precorrin 6 => Cobalt-dihydro-precorrin 6. Cobalt-precorrin 6 + NADH + H+ <=> Cobalt-dihydro-precorrin 6 + NAD+ (R05812, EC 1.3.1.106). Catalysed by precorrin-6A/cobalt-precorrin-6A reductase: cobK (DKZ56_09705).
Step 10: Cobalt-dihydro-precorrin 6 => Cobalt-precorrin 7. Cobalt-dihydro-precorrin 6 + S-Adenosyl-L-methionine <=> Cobalt-precorrin 7 + S-Adenosyl-L-homocysteine + CO2 (R07774, EC 2.1.1.196). Catalysed by precorrin-6B C5,15-methyltransferase / cobalt-precorrin-6B C5,C15-methyltransferase: cbiE (DKZ56_09720).
Step 11: Cobalt-precorrin 7 => Cobalt-precorrin 8. Cobalt-precorrin 7 + S-Adenosyl-L-methionine <=> Cobalt-precorrin 8 + S-Adenosyl-L-homocysteine (R07775, EC 2.1.1.289). Catalysed by precorrin-6B C5,15-methyltransferase / cobalt-precorrin-6B C5,C15-methyltransferase: cbiE.
Step 12: Cobalt-precorrin 8 <=> Cobyrinate (R05814, EC 5.4.99.60). Catalysed by precorrin-8X/cobalt-precorrin-8 methylmutase: DKZ56_09710.
Step 13: Cobyrinate => Cob(II)yrinate a,c diamide. Cobyrinate + 2 L-Glutamine + 2 ATP + 2 H2O <=> Cob(II)yrinate a,c diamide + 2 L-Glutamate + 2 ADP + 2 Orthophosphate (R05815, EC 6.3.5.11). Catalysed by cobyrinic acid a,c-diamide synthase: DKZ56_09740.

Reaction sequence 5 (genes listed for only part of it):
Step 1: L-Glutamate => L-Glutamyl-tRNA(Glu). Reaction R05578. No gene is listed for this step.
Step 2: L-Glutamyl-tRNA(Glu) => (S)-4-Amino-5-oxopentanoate. Reaction R04109 (DKZ56_11370), as in step 1 of reaction sequence 2.
Step 3: (S)-4-Amino-5-oxopentanoate => 5-Aminolevulinate. Reaction R02272 (hemL, DKZ56_14670), as in step 2 of reaction sequence 2.
Step 4: 5-Aminolevulinate => Porphobilinogen. Reaction R00036 (hemB), as in step 3 of reaction sequence 2.
Step 5: Porphobilinogen => Hydroxymethylbilane. Reaction R00084 (hemC), as in step 4 of reaction sequence 2.
Step 6: Hydroxymethylbilane => Uroporphyrinogen III. Reaction R03165 (DKZ56_11355), as in step 5 of reaction sequence 2.
Step 7: Uroporphyrinogen III => Coproporphyrinogen III. Reaction R03197 (hemE), as in step 6 of reaction sequence 2.
Step 8: Coproporphyrinogen III => Protoporphyrinogen IX. Coproporphyrinogen III + 2 S-Adenosyl-L-methionine <=> Protoporphyrinogen IX + 2 CO2 + 2 L-Methionine + 2 5'-Deoxyadenosine (R06895, EC 1.3.98.3). Catalysed by oxygen-independent coproporphyrinogen III oxidase: DKZ56_10680, DKZ56_13915.
Step 9: Protoporphyrinogen IX => Protoporphyrin. Protoporphyrinogen IX + 3 Oxygen <=> Protoporphyrin + 3 Hydrogen peroxide (R03222, EC 1.3.3.4). Catalysed by protoporphyrinogen/coproporphyrinogen III oxidase: hemG, hemY.
Step 10: Protoporphyrin => Heme. Protoporphyrin + Fe2+ <=> Heme + 2 H+ (R00310, EC 4.98.1.1). Catalysed by protoporphyrin/coproporphyrin ferrochelatase: hemH.

Reaction sequence 6 (genes listed for only part of it):
Step 1: Uroporphyrinogen III => Precorrin 2. Reaction R03194 (cobA), as in step 6 of reaction sequence 3.
Step 2: Precorrin 2 => Precorrin 3A. S-Adenosyl-L-methionine + Precorrin 2 <=> S-Adenosyl-L-homocysteine + Precorrin 3A + H+ (R03948, EC 2.1.1.130). Catalysed by precorrin-2/cobalt-factor-2 C20-methyltransferase: cobI.
Step 3: Precorrin 3A => Precorrin 3B. Reaction R05217. No gene is listed for this step.
Step 4: Precorrin 3B => Precorrin 4. Reaction R05180. No gene is listed for this step.
Step 5: Precorrin 4 => Precorrin 5. S-Adenosyl-L-methionine + Precorrin 4 <=> S-Adenosyl-L-homocysteine + Precorrin 5 (R05181, EC 2.1.1.133). Catalysed by precorrin-4/cobalt-precorrin-4 C11-methyltransferase: cobM.
Step 6: Precorrin 5 => Precorrin 6X. Reaction R05219. No gene is listed for this step.
Step 7: Precorrin 6X => Precorrin 6Y. Precorrin 6Y + NADP+ <=> Precorrin 6X + NADPH + H+ (R05150, EC 1.3.1.54). Catalysed by precorrin-6A/cobalt-precorrin-6A reductase: cobK.
Step 8: Precorrin 6Y => Precorrin 8X. 2 S-Adenosyl-L-methionine + Precorrin 6Y <=> 2 S-Adenosyl-L-homocysteine + Precorrin 8X + CO2 (R05149, EC 2.1.1.132). Catalysed by precorrin-6B C5,15-methyltransferase / cobalt-precorrin-6B C5,C15-methyltransferase: cbiE.
Step 9: Precorrin 8X <=> Hydrogenobyrinate (R05177, EC 5.4.99.61). Catalysed by precorrin-8X/cobalt-precorrin-8 methylmutase: DKZ56_09710.
Step 10: Hydrogenobyrinate => Hydrogenobyrinate a,c diamide. Hydrogenobyrinate + 2 L-Glutamine + 2 ATP + 2 H2O <=> Hydrogenobyrinate a,c diamide + 2 Orthophosphate + 2 L-Glutamate + 2 ADP (R05224, EC 6.3.5.9). Catalysed by cobyrinic acid a,c-diamide synthase: DKZ56_09740.
Step 11: Hydrogenobyrinate a,c diamide => Cob(II)yrinate a,c diamide. Reaction R05227. No gene is listed for this step.

Further reactions:
* Cob(I)yrinate a,c diamide => Adenosyl cobyrinate a,c diamide. Cob(I)yrinate a,c diamide + ATP <=> Adenosyl cobyrinate a,c diamide + Triphosphate (R05220, EC 2.5.1.17). Catalysed by cob(I)alamin adenosyltransferase: DKZ56_04725; cob(I)alamin adenosyltransferase: DKZ56_09750.
* Uroporphyrinogen I => Coproporphyrinogen I. Uroporphyrinogen I <=> Coproporphyrinogen I + 4 CO2 (R04972, EC 4.1.1.37). Catalysed by uroporphyrinogen decarboxylase: hemE.
* Heme => Heme O. Heme + H2O + trans,trans-Farnesyl diphosphate <=> Heme O + Diphosphate (R07411, EC 2.5.1.141). Catalysed by heme o synthase: DKZ56_04145.
* Heme O => Heme A. Heme O + H2O + 2 Acceptor <=> Heme A + 2 Reduced acceptor (R07412, EC 1.17.99.9). Catalysed by heme a synthase: DKZ56_06420.
* Heme => 5-Oxo-delta-bilirubin + Fe2+. Heme + 5 Reduced acceptor + 4 Oxygen <=> 5-Oxo-delta-bilirubin + Fe2+ + Formaldehyde + 5 Acceptor + 4 H2O (R10468, EC 1.14.99.48). Catalysed by heme oxygenase (staphylobilin-producing): DKZ56_02600, DKZ56_08620.
* Cob(I)alamin => Cobamide coenzyme. ATP + Cob(I)alamin <=> Triphosphate + Cobamide coenzyme (R01492, EC 2.5.1.17). Catalysed by cob(I)alamin adenosyltransferase: DKZ56_04725; cob(I)alamin adenosyltransferase: DKZ56_09750.
* L-Threonine O-3-phosphate => D-1-Aminopropan-2-ol O-phosphate. L-Threonine O-3-phosphate <=> D-1-Aminopropan-2-ol O-phosphate + CO2 (R06530, EC 4.1.1.81). Catalysed by threonine-phosphate decarboxylase: DKZ56_07505.
* Cobinamide => Adenosyl cobinamide. ATP + Cobinamide <=> Triphosphate + Adenosyl cobinamide (R07268, EC 2.5.1.17). Catalysed by cob(I)alamin adenosyltransferase: DKZ56_04725; cob(I)alamin adenosyltransferase: DKZ56_09750.

Compounds on the reference map, across all species:
L-Glutamate; Heme; Glycine; L-Threonine; Cobamide coenzyme; 5-Aminolevulinate; Bilirubin; Biliverdin; Cytochrome c; Cob(II)alamin; Siroheme; Cob(I)alamin; Porphobilinogen; Aquacob(III)alamin; Hydroxymethylbilane; Uroporphyrinogen III; Protoporphyrinogen IX; Hemoglobin; Chlorophyllide; Protoporphyrin; Precorrin 2; Uroporphyrin III; 4,5-Dioxopentanoate; Cyanocobalamin; Protochlorophyllide; L-Glutamyl-tRNA(Glu); Transferrin[Fe(II)]2; Dimethylbenzimidazole; Transferrin[Fe(III)]2; (R)-1-Aminopropan-2-ol; Coproporphyrinogen III; Aminoimidazole ribotide; Magnesium protoporphyrin; (S)-4-Amino-5-oxopentanoate; D-1-Aminopropan-2-ol O-phosphate; Magnesium protoporphyrin monomethyl ester; N1-(5-Phospho-alpha-D-ribosyl)-5,6-dimethylbenzimidazole; Chlorophyll a; Chlorophyll b; Uroporphyrinogen I; Uroporphyrin I; Coproporphyrinogen I; Coproporphyrin I; Coproporphyrin III; Precorrin 3A; Cobyrinate; Cobinamide; alpha-Ribazole; Coenzyme F430; Sirohydrochlorin; Apoferritin; Apotransferrin; Oxyhemoglobin; Myoglobin; Cytochrome a; Catalase; Peroxidase; (3Z)-Phycocyanobilin; Bilirubin beta-diglucuronide; L-Urobilinogen; I-Urobilinogen; D-Urobilinogen; L-Urobilin; Urobilin; D-Urobilin; Pheophytin a; Bacteriopheophytin; (3Z)-Phycoerythrobilin; (3Z)-Phytochromobilin; Precorrin 6Y; Precorrin 6X; Hydrogenobyrinate; Precorrin 3B; Precorrin 4; Precorrin 8X; Precorrin 5; Hydrogenobyrinate a,c diamide; Cob(II)yrinate a,c diamide; Cob(I)yrinate a,c diamide; Adenosyl cobyrinate a,c diamide; Adenosyl cobyrinate hexaamide; Adenosyl cobinamide; Adenosyl cobinamide phosphate; Adenosine-GDP-cobinamide; Bacteriochlorophyll a; Bacteriochlorophyll b; Cobalt-sirohydrochlorin; Cobalt-precorrin 4; Cobalt-precorrin 6; Cobalt-dihydro-precorrin 6; Cobalt-precorrin 8; 15,16-Dihydrobiliverdin; 13(1)-Hydroxy-magnesium-protoporphyrin IX 13-monomethyl ester; 13(1)-Oxo-magnesium-protoporphyrin IX 13-monomethyl ester; Divinylprotochlorophyllide; Divinyl chlorophyllide a; Divinylchlorophyll a; Zn-Bacteriochlorophyll a; L-Threonine O-3-phosphate; Fe2+; Fe3+; Heme A; Heme O; Cobalt-precorrin 5A; Cobalt-precorrin 5B; Cobalt-precorrin 7; 7(1)-Hydroxychlorophyllide a; Chlorophyllide b; Cobalt-factor III; Pheophorbide a; Red chlorophyll catabolite; Pyropheophorbide a; Primary fluorescent chlorophyll catabolite; 7(1)-Hydroxychlorophyll a; 3-Vinylbacteriochlorophyllide a; 3-Hydroxyethylbacteriochlorophyllide a; 3-Hydroxyethylchlorophyllide a; Bacteriochlorophyllide a; Bacteriochlorophyllide b; 8-Ethyl-12-methyl-3-vinylbacteriochlorophyllide d; Bacteriochlorophyllide d; Bacteriochlorophyllide c; Bacteriochlorophyll d; Bacteriochlorophyll c; Ferritin; 5-Oxo-delta-bilirubin; Geranylgeranyl bacteriochlorophyllide a; Fe-coproporphyrin III; 8,12-Diethyl-3-vinylbacteriochlorophyllide d; 12-Ethyl-8-propyl-3-vinylbacteriochlorophyllide d; 12-Ethyl-8-isobutyl-3-vinylbacteriochlorophyllide d; 8-Ethyl-12-methylbacteriochlorophyllide d; 8,12-Diethylbacteriochlorophyllide d; 12-Ethyl-8-propylbacteriochlorophyllide d; 12-Ethyl-8-isobutylbacteriochlorophyllide d; Geranylgeranyl bacteriochlorophyllide b; Nickel-sirohydrochlorin; Nickel-sirohydrochlorin a,c-diamide; 15,17(3)-Seco-F430-17(3)-acid; Bacteriochlorophyllide e; Biliverdin-IX-delta; Biliverdin-IX-beta; 5-Hydroxybenzimidazole; 12,18-Didecarboxysiroheme; Dihydro-heme d1; Heme d1; 5-Methoxybenzimidazole; 5-Methoxy-6-methylbenzimidazole

This pathway is Porphyrin metabolism - Ureibacillus thermophilus.
KEGG pathway uth00860
Class: Metabolism > Metabolism of cofactors and vitamins

Porphyrins are a group of chemical compounds with the backbone ring structure consisting of four linked pyrrole units. Metal complexes of porphyrins, as well as those of corrinoids with the one-carbon shorter ring structure, play important biological roles. They include iron-containing heme, magnesium-containing chlorophyll, nickel-containing coenzyme F430 and cobalt-containing cobamide (such as vitamin B12 coenzyme) as shown in this map.

Modules complete in this genome:
* Cobalamin biosynthesis, cobyrinate a,c-diamide => cobalamin (M00122)
* Siroheme biosynthesis, glutamyl-tRNA => siroheme (M00846)
* Heme biosynthesis, bacteria, glutamyl-tRNA => coproporphyrin III => heme (M00926)

Related pathways:
* Purine metabolism; Alanine, aspartate and glutamate metabolism; Glycine, serine and threonine metabolism; Riboflavin metabolism
